A KEGG organism pathway
Organism: Adelges cooleyi (spruce gall adelgid) (Eukaryotes > Animals > Insects > other Insecta)
Derived from the reference map by orthology, which does not show that the pathway is active here.

Reactions:
Ammonia => L-Glutamine. ATP + L-Glutamate + Ammonia <=> ADP + Orthophosphate + L-Glutamine (R00253, EC 6.3.1.2). Catalysed by glutamine synthetase: Gs2 (126832888).
L-Glutamine => Carbamoyl phosphate. 2 ATP + L-Glutamine + HCO3- + H2O <=> 2 ADP + Orthophosphate + L-Glutamate + Carbamoyl phosphate (R00575, EC 6.3.5.5). Catalysed by carbamoyl-phosphate synthase / aspartate carbamoyltransferase / dihydroorotase: rudimentary (126843043).
N-Acetylornithine => L-Ornithine. N-Acetylornithine + H2O <=> Acetate + L-Ornithine (R00669, EC 3.5.1.14). Catalysed by aminoacylase: 126838107, 126842707, 126843825, 126843826.
L-Glutamate <=> Ammonia. L-Glutamate + NAD+ + H2O <=> 2-Oxoglutarate + Ammonia + NADH + H+ (R00243, EC 1.4.1.3). Catalysed by glutamate dehydrogenase (NAD(P)+): Gdh (126838649).
L-Glutamate <=> Ammonia. L-Glutamate + NADP+ + H2O <=> 2-Oxoglutarate + Ammonia + NADPH + H+ (R00248, EC 1.4.1.3). Catalysed by glutamate dehydrogenase (NAD(P)+): Gdh.
L-Arginine <=> L-Citrulline. 2 L-Arginine + 4 Oxygen + 3 NADPH + 3 H+ <=> 2 Nitric oxide + 2 L-Citrulline + 3 NADP+ + 4 H2O (R00557, EC 1.14.13.39). Catalysed by nitric-oxide synthase, brain: Nos (126842921).
L-Glutamine => Ammonia. L-Glutamine + H2O <=> L-Glutamate + Ammonia (R00256, EC 6.3.5.5). Catalysed by carbamoyl-phosphate synthase / aspartate carbamoyltransferase / dihydroorotase: rudimentary.
2-Oxoglutarate => L-Glutamate. L-Alanine + 2-Oxoglutarate <=> Pyruvate + L-Glutamate (R00258, EC 2.6.1.2). Catalysed by alanine transaminase: 126834093.
2-Oxoglutarate => L-Glutamate. L-Aspartate + 2-Oxoglutarate <=> Oxaloacetate + L-Glutamate (R00355, EC 2.6.1.1). Catalysed by aspartate aminotransferase, cytoplasmic: 126840472, Got1 (126843456); aspartate aminotransferase, mitochondrial: Got2 (126839376).

The pathway described above: Arginine biosynthesis - Adelges cooleyi (spruce gall adelgid)
KEGG pathway acoo00220
Class: Metabolism > Amino acid metabolism
